DTDP-L-rhamnose biosynthesis in Bifidobacterium xylocopae

Class: Carbohydrate biosynthesis. Proteins placed by automatic annotation (unreviewed entries).

Other members. Genes: CRD59_05525 (A0A366KD58)
